Polypeptide chain elongation in Prauserella flavalba

Class: Protein biosynthesis. Proteins placed by automatic annotation (unreviewed entries).

Other members. Genes: efp (BA062_20605, A0A318LHT9)
